Organism: Olea europaea
Source: MapMan bin assignment (PLAZA 5.0)

Genes assigned to this bin (2):
- Oeu044234.2
- Oeu022996.1

MapMan bin: RNA biosynthesis > RNA polymerase II-dependent transcription > transcription elongation > SPT6-IWS1 transcription elongation complex > component SPT6
Identifier: 15.3.5.4.1
Parent bin: RNA biosynthesis > RNA polymerase II-dependent transcription > transcription elongation > SPT6-IWS1 transcription elongation complex
